A KEGG organism pathway
Organism: Streptomyces secundicynarae (Prokaryotes > Bacteria > Actinomycetota > Streptomyces)
The steps and any description are KEGG's general ones. This genome's genes are matched to them by orthology.
Only part of this genome's gene assignments is listed here.

## Reactions
- L-Glutamate => gamma-L-Glutamyl-L-cysteine. ATP + L-Glutamate + L-Cysteine <=> ADP + Orthophosphate + gamma-L-Glutamyl-L-cysteine (R00894, EC 6.3.2.2). Catalysed by glutamate---cysteine ligase: egtA (ABZO29_06945), egtA (ABZO29_08845).
- 5-Oxoproline => L-Glutamate. ATP + 5-Oxoproline + 2 H2O <=> ADP + Orthophosphate + L-Glutamate (R00251, EC 3.5.2.9). Catalysed by 5-oxoprolinase (ATP-hydrolysing) subunit A: ABZO29_37470.
- Cys-Gly => Glycine + L-Cysteine. Cys-Gly + H2O <=> L-Cysteine + Glycine (R00899, EC 3.4.11.2). Catalysed by aminopeptidase N: pepN (ABZO29_28550), pepN (ABZO29_28610), pepN (ABZO29_33355).
- R-S-Cysteinylglycine => S-Substituted L-cysteine + Glycine. R-S-Cysteinylglycine + H2O <=> S-Substituted L-cysteine + Glycine (R04951, EC 3.4.11.2). Catalysed by aminopeptidase N: pepN.
- NADP+ => NADPH. 6-Phospho-D-gluconate + NADP+ <=> D-Ribulose 5-phosphate + CO2 + NADPH + H+ (R01528, EC 1.1.1.44). Catalysed by 6-phosphogluconate dehydrogenase: gndA (ABZO29_07235), gnd (ABZO29_09395), gnd (ABZO29_22440).
- NADP+ => NADPH. beta-D-Glucose 6-phosphate + NADP+ <=> D-Glucono-1,5-lactone 6-phosphate + NADPH + H+ (R02736, EC 1.1.1.363, 1.1.1.49). Catalysed by glucose-6-phosphate 1-dehydrogenase: zwf (ABZO29_09380), zwf (ABZO29_33915).

This pathway is Glutathione metabolism - Streptomyces secundicynarae.
KEGG pathway ssec00480
Class: Metabolism > Metabolism of other amino acids
